# Aeromonas veronii GD21SC2322TT

Carbohydrate-active enzymes of this genome, by CAZy family (locus or protein name [GenBank protein]).
Taxonomy ID: 654
Lineage: cellular organisms; Bacteria; Pseudomonadati; Pseudomonadota; Gammaproteobacteria; Aeromonadales; Aeromonadaceae; Aeromonas
Glycoside Hydrolases (GH) in 47 proteins; GlycosylTransferases (GT) in 31 proteins; Carbohydrate Esterases (CE) in 4 proteins; Auxiliary Activitys (AA) in 1 proteins; Carbohydrate-Binding Modules (CBM) in 20 proteins

GH1 (1): NQU90_09170 [UUM70605.1]
GH2 (2): NQU90_00615 [UUM69075.1]; NQU90_20620 (EbgA) [UUM68764.1]
GH4 (2): NQU90_02270 [UUM69374.1]; NQU90_06850 [UUM70174.1]
GH9 (1): NQU90_05970 [UUM70991.1]
GH13 (5): NQU90_11040 [UUM67005.1]; NQU90_15580 [UUM67846.1]; NQU90_05205 [UUM69895.1]; NQU90_15975 [UUM67922.1]; NQU90_19150 (TreC) [UUM68499.1]
GH18+CBM5+CBM5 (2): NQU90_04505 [UUM69770.1]; NQU90_04495 [UUM69768.1]
GH19+CBM5 (1): NQU90_11200 [UUM71035.1]
GH20 (2): NQU90_07265 [UUM70252.1]; NQU90_05960 [UUM70015.1]
GH23 (6): NQU90_08565 (MltF) [UUM70493.1]; NQU90_13700 [UUM71053.1]; NQU90_19725 [UUM68598.1]; NQU90_02940 (MltC) [UUM69494.1]; NQU90_17245 [UUM68156.1]; NQU90_07410 [UUM70279.1]
GH23+CBM50+CBM50+CBM50 (1): NQU90_13575 [UUM67476.1]
GH36 (1): NQU90_11395 [UUM67072.1]
GH38 (1): NQU90_11850 (MngB) [UUM67159.1]
GH42 (1): NQU90_05350 [UUM69914.1]
GH53 (2): NQU90_05360 [UUM69916.1]; NQU90_05345 [UUM69913.1]
GH73 (1): NQU90_07620 (FlgJ) [UUM70317.1]
GH77 (1): NQU90_03405 (MalQ) [UUM69569.1]
GH84 (1): NQU90_07025 [UUM70208.1]
GH102 (1): NQU90_11075 (MltA) [UUM67012.1]
GH103 (2): NQU90_04735 (MltB) [UUM69807.1]; NQU90_07325 (MltB) [UUM70264.1]
GH108 (1): NQU90_09830 [UUM70725.1]
GH133 (1): NQU90_15960 [UUM67919.1]
GHnc (3): NQU90_18420 [UUM71091.1]; NQU90_04025 [UUM69683.1]; NQU90_10605 (MltG) [UUM70866.1]
GT1 (1): NQU90_17935 [UUM68283.1]
GT2 (7): NQU90_15565 [UUM67843.1]; NQU90_06785 [UUM70163.1]; NQU90_18870 (PgaC) [UUM68453.1]; NQU90_00380 [UUM69031.1]; NQU90_21355 [UUM68891.1]; NQU90_06770 [UUM70160.1]; NQU90_20805 [UUM68794.1]
GT4 (2): NQU90_21340 [UUM68888.1]; NQU90_21350 [UUM68890.1]
GT4+CE4 (1): NQU90_00370 [UUM69029.1]
GT5 (1): NQU90_19025 (GlgA) [UUM68484.1]
GT9 (4): NQU90_20800 (WaaF) [UUM68793.1]; NQU90_20810 [UUM68795.1]; NQU90_00385 [UUM69032.1]; NQU90_00180 [UUM68996.1]
GT14 (1): NQU90_15480 [UUM67828.1]
GT19 (1): NQU90_15865 (LpxB) [UUM67900.1]
GT28 (1): NQU90_01845 (MurG) [UUM69299.1]
GT30 (1): NQU90_20795 (WaaA) [UUM68792.1]
GT35 (1): NQU90_09210 [UUM70612.1]
GT51 (4): NQU90_12905 (PbpC) [UUM71044.1]; NQU90_10120 (MtgA) [UUM71023.1]; NQU90_05090 [UUM69872.1]; NQU90_03555 (MrcB) [UUM69598.1]
GT104 (1): NQU90_04920 (EarP) [UUM69842.1]
GT119 (2): NQU90_04740 (RodA) [UUM69808.1]; NQU90_01840 (FtsW) [UUM69298.1]
GT121 (1): NQU90_00375 [UUM69030.1]
GTnc (2): NQU90_15575 [UUM67845.1]; NQU90_12830 (PseG) [UUM67341.1]
CE4+GH153 (1): NQU90_18875 (PgaB) [UUM68454.1]
CE9 (1): NQU90_07250 (NagA) [UUM70249.1]
CE11 (1): NQU90_01870 (LpxC) [UUM69304.1]
AA10+CBM73 (1): NQU90_18895 (GbpA) [UUM68458.1]
CBM5+CBM5 (1): NQU90_04510 [UUM69771.1]
CBM5+GH19+CBM73 (1): NQU90_04515 [UUM69772.1]
CBM34+GH13 (2): NQU90_15980 [UUM67923.1]; NQU90_00685 (MalZ) [UUM69089.1]
CBM48+GH13 (3): NQU90_09500 (GlgX) [UUM70668.1]; NQU90_03395 (GlgX) [UUM69567.1]; NQU90_03400 (GlgB) [UUM69568.1]
CBM50 (1): NQU90_20320 [UUM68704.1]
CBM50+CBM50 (2): NQU90_03895 [UUM69663.1]; NQU90_17520 [UUM68202.1]
CBM73 (1): NQU90_21175 [UUM68860.1]
CBM73+GH18+CBM5 (1): NQU90_04550 [UUM70973.1]
CBMnc (1): NQU90_00140 [UUM68989.1]